A KEGG organism pathway
Organism: Billgrantia sulfidoxydans (Prokaryotes > Bacteria > other Gammaproteobacteria > Billgrantia)
The steps and any description are KEGG's general ones. This genome's genes are matched to them by orthology.

## Reaction sequence 1
(1) L-Serine <=> O-Acetyl-L-serine. L-Serine + Acetyl-CoA <=> O-Acetyl-L-serine + CoA (R00586, EC 2.3.1.30). Catalysed by serine O-acetyltransferase: cysE (HNO51_17620).
(2) O-Acetyl-L-serine + Hydrogen sulfide => L-Cysteine. O-Acetyl-L-serine + Hydrogen sulfide <=> L-Cysteine + Acetate (R00897, EC 2.5.1.47). Catalysed by cysteine synthase: cysK (HNO51_08900).

## Reaction sequence 2 (genes listed for only part of it)
(1) L-Aspartate => 4-Phospho-L-aspartate. ATP + L-Aspartate <=> ADP + 4-Phospho-L-aspartate (R00480, EC 2.7.2.4). Catalysed by aspartate kinase: HNO51_02825, HNO51_19860.
(2) 4-Phospho-L-aspartate => L-Aspartate 4-semialdehyde. L-Aspartate 4-semialdehyde + Orthophosphate + NADP+ <=> 4-Phospho-L-aspartate + NADPH + H+ (R02291, EC 1.2.1.11). Catalysed by aspartate-semialdehyde dehydrogenase: asd (HNO51_12655).
(3) L-Aspartate 4-semialdehyde <=> L-Homoserine. L-Homoserine + NAD+ <=> L-Aspartate 4-semialdehyde + NADH + H+ (R01773, EC 1.1.1.3). Catalysed by homoserine dehydrogenase: HNO51_02245. Alternatively: L-Homoserine + NADP+ <=> L-Aspartate 4-semialdehyde + NADPH + H+ (R01775, EC 1.1.1.3). Catalysed by homoserine dehydrogenase: HNO51_02245.
(4) L-Homoserine <=> O-Succinyl-L-homoserine. Succinyl-CoA + L-Homoserine <=> CoA + O-Succinyl-L-homoserine (R01777, EC 2.3.1.46). Catalysed by homoserine O-acetyltransferase/O-succinyltransferase: HNO51_18550, HNO51_19590.
(5) O-Succinyl-L-homoserine => L-Cystathionine. Reaction R03260. No gene is listed for this step.
(6) From the product of step 3: L-Homoserine => O-Phospho-L-homoserine. Reaction R01771. No gene is listed for this step.
(7) O-Phospho-L-homoserine => L-Cystathionine. Reaction R13363. No gene is listed for this step.
(8) L-Cystathionine => L-Homocysteine. L-Cystathionine + H2O <=> L-Homocysteine + Ammonia + Pyruvate (R01286, EC 4.4.1.13). Catalysed by cysteine-S-conjugate beta-lyase: HNO51_02115.
(9) L-Homocysteine => L-Methionine. 5-Methyltetrahydrofolate + L-Homocysteine <=> Tetrahydrofolate + L-Methionine (R00946, EC 2.1.1.13). Catalysed by 5-methyltetrahydrofolate--homocysteine methyltransferase: bmt (HNO51_01020). Alternatively: 5-Methyltetrahydropteroyltri-L-glutamate + L-Homocysteine <=> Tetrahydropteroyltri-L-glutamate + L-Methionine (R04405, EC 2.1.1.14). Catalysed by 5-methyltetrahydropteroyltriglutamate--homocysteine methyltransferase: metE (HNO51_17955).

## Reaction sequence 3 (genes listed for only part of it)
(1) L-Methionine => S-Adenosyl-L-methionine. Orthophosphate + Diphosphate + S-Adenosyl-L-methionine <=> ATP + L-Methionine + H2O (R00177, EC 2.5.1.6). Catalysed by S-adenosylmethionine synthetase: HNO51_01875, HNO51_11460.
(2) S-Adenosyl-L-methionine => S-Adenosyl-L-homocysteine. S-Adenosyl-L-methionine + DNA cytosine <=> S-Adenosyl-L-homocysteine + 5-Methylcytosine in DNA (R04858, EC 2.1.1.37). Catalysed by DNA (cytosine-5)-methyltransferase 1: HNO51_17525.
(3) S-Adenosyl-L-homocysteine => L-Homocysteine. S-Adenosyl-L-homocysteine + H2O <=> Adenosine + L-Homocysteine (R00192, EC 3.13.2.1). Catalysed by adenosylhomocysteinase: HNO51_01885.
(4) L-Serine + L-Homocysteine => L-Cystathionine. Reaction R01290. No gene is listed for this step.

## Reaction sequence 4 (genes listed for only part of it)
(1) L-Methionine => S-Adenosyl-L-methionine. Reaction R00177 (HNO51_01875, HNO51_11460), as in step 1 of reaction sequence 3.
(2) S-Adenosyl-L-methionine => S-Adenosyl-L-homocysteine. Reaction R10404. No gene is listed for this step.
(3) S-Adenosyl-L-homocysteine => S-Ribosyl-L-homocysteine. S-Adenosyl-L-homocysteine + H2O <=> S-Ribosyl-L-homocysteine + Adenine (R00194, EC 3.2.2.9). Catalysed by adenosylhomocysteine nucleosidase: mtnN (HNO51_10085), HNO51_17035.
(4) S-Ribosyl-L-homocysteine => L-Homocysteine. S-Ribosyl-L-homocysteine <=> (S)-4,5-Dihydroxypentane-2,3-dione + L-Homocysteine (R01291, EC 4.4.1.21). Catalysed by S-ribosylhomocysteine lyase: HNO51_10090.
(5) L-Homocysteine => L-Cystathionine. Reaction R10305. No gene is listed for this step.
(6) L-Cystathionine <=> L-Cysteine. Reaction R01001. No gene is listed for this step.

## Further reactions
5'-Methylthioadenosine => 5-Methylthio-D-ribose. 5'-Methylthioadenosine + H2O <=> Adenine + 5-Methylthio-D-ribose (R01401, EC 3.2.2.9). Catalysed by adenosylhomocysteine nucleosidase: mtnN, HNO51_17035.
5'-Methylthioadenosine => S-Methyl-5-thio-D-ribose 1-phosphate. 5'-Methylthioadenosine + Orthophosphate <=> Adenine + S-Methyl-5-thio-D-ribose 1-phosphate (R01402, EC 2.4.2.28). Catalysed by purine-nucleoside/S-methyl-5'-thioadenosine phosphorylase / adenosine deaminase: pgeF (HNO51_18485).
Methanethiol => L-Methionine. O-Acetyl-L-homoserine + Methanethiol <=> L-Methionine + Acetate (R00651, EC 2.5.1.49). Catalysed by O-acetylhomoserine (thiol)-lyase: HNO51_10350.
L-Homoserine => O-Acetyl-L-homoserine. Acetyl-CoA + L-Homoserine <=> CoA + O-Acetyl-L-homoserine (R01776, EC 2.3.1.31). Catalysed by homoserine O-acetyltransferase/O-succinyltransferase: HNO51_18550, HNO51_19590.
O-Acetyl-L-homoserine => L-Homocysteine. O-Acetyl-L-homoserine + Hydrogen sulfide <=> L-Homocysteine + Acetate (R01287, EC 2.5.1.49). Catalysed by O-acetylhomoserine (thiol)-lyase: HNO51_10350.
O-Acetyl-L-homoserine => L-Homocysteine. O-Acetyl-L-homoserine + Thiosulfate + Thioredoxin + H+ <=> L-Homocysteine + Sulfite + Thioredoxin disulfide + Acetate (R02026). Catalysed by O-acetylhomoserine (thiol)-lyase: HNO51_10350.
2-Oxobutanoate <=> (S)-2-Aminobutanoate. (S)-2-Aminobutanoate + 2-Oxoglutarate <=> 2-Oxobutanoate + L-Glutamate (R10991, EC 2.6.1.42). Catalysed by branched-chain amino acid aminotransferase: HNO51_09105, HNO51_17865.
(S)-2-Aminobutanoate => gamma-L-Glutamyl-L-2-aminobutyrate. ATP + L-Glutamate + (S)-2-Aminobutanoate <=> ADP + Orthophosphate + gamma-L-Glutamyl-L-2-aminobutyrate (R10993, EC 6.3.2.2). Catalysed by glutamate---cysteine ligase: HNO51_15175.
O-Succinyl-L-homoserine => L-Homocysteine. O-Succinyl-L-homoserine + Hydrogen sulfide <=> L-Homocysteine + Succinate (R01288, EC 2.5.1.-). Catalysed by O-succinylhomoserine sulfhydrylase: HNO51_12600.
L-Cysteine <=> Pyruvate. L-Cysteine + H2O <=> Hydrogen sulfide + Pyruvate + Ammonia (R00782, EC 4.4.1.13). Catalysed by cysteine-S-conjugate beta-lyase: HNO51_02115.
3-Sulfino-L-alanine => 3-Sulfinylpyruvate. 3-Sulfino-L-alanine + 2-Oxoglutarate <=> 3-Sulfinylpyruvate + L-Glutamate (R02619, EC 2.6.1.1). Catalysed by aspartate aminotransferase: HNO51_12560.
Mercaptopyruvate => Pyruvate. Mercaptopyruvate + Thioredoxin <=> Hydrogen sulfide + Pyruvate + Thioredoxin disulfide (R03105, EC 2.8.1.2). Catalysed by thiosulfate/3-mercaptopyruvate sulfurtransferase: HNO51_07695, HNO51_14620, HNO51_15675.
L-Cysteine <=> Mercaptopyruvate. L-Cysteine + 2-Oxoglutarate <=> Mercaptopyruvate + Glutamate (R00896, EC 2.6.1.1). Catalysed by aspartate aminotransferase: HNO51_12560.
L-Cysteate <=> 3-Sulfopyruvate. L-Cysteate + 2-Oxoglutarate <=> 3-Sulfopyruvate + L-Glutamate (R02433, EC 2.6.1.1). Catalysed by aspartate aminotransferase: HNO51_12560.
L-Cysteine <=> D-Cysteine (R00903, EC 5.1.1.10). Catalysed by amino-acid racemase: HNO51_03570.
L-Cystine => Thiocysteine. L-Cystine + H2O <=> Pyruvate + Ammonia + Thiocysteine (R02408, EC 4.4.1.13). Catalysed by cysteine-S-conjugate beta-lyase: HNO51_02115.
L-Serine => Dehydroalanine. L-Serine <=> Dehydroalanine + H2O (R00590, EC 4.3.1.17). Catalysed by L-serine dehydratase: HNO51_04915.
O-Phospho-L-serine <=> 3-Phosphonooxypyruvate. O-Phospho-L-serine + 2-Oxoglutarate <=> 3-Phosphonooxypyruvate + L-Glutamate (R04173, EC 2.6.1.52). Catalysed by phosphoserine aminotransferase: serC (HNO51_11670), serC (HNO51_15980).
3-Phosphonooxypyruvate <=> 3-Phospho-D-glycerate. 3-Phospho-D-glycerate + NAD+ <=> 3-Phosphonooxypyruvate + NADH + H+ (R01513, EC 1.1.1.95). Catalysed by D-3-phosphoglycerate dehydrogenase / 2-oxoglutarate reductase: serA (HNO51_00435), HNO51_16885.
O-Phospho-L-serine => L-Cysteine. O-Phospho-L-serine + Hydrogen sulfide <=> L-Cysteine + Orthophosphate (R07274, EC 2.5.1.47). Catalysed by cysteine synthase: cysK.
O-Acetyl-L-serine => S-Sulfo-L-cysteine. O-Acetyl-L-serine + Thiosulfate <=> S-Sulfo-L-cysteine + Acetate (R03132, EC 2.5.1.144). Catalysed by S-sulfo-L-cysteine synthase (O-acetyl-L-serine-dependent): cysM (HNO51_07880).
L-Methionine S-oxide => L-Methionine. L-Methionine + Thioredoxin disulfide + H2O <=> L-Methionine S-oxide + Thioredoxin (R02025, EC 1.8.4.14). Catalysed by L-methionine (R)-S-oxide reductase: HNO51_09430.
(2R)-3-Sulfolactate <=> 3-Sulfopyruvate. (2R)-3-Sulfolactate + NAD+ <=> 3-Sulfopyruvate + NADH + H+ (R07136, EC 1.1.1.37). Catalysed by malate dehydrogenase: HNO51_15080.
(2R)-3-Sulfolactate <=> 3-Sulfopyruvate. (2R)-3-Sulfolactate + NADP+ <=> 3-Sulfopyruvate + NADPH + H+ (R07137, EC 1.1.1.338). Catalysed by (2R)-3-sulfolactate dehydrogenase (NADP+): HNO51_16740.
(2R)-3-Sulfolactate => HSO3- + Pyruvate. (2R)-3-Sulfolactate <=> Pyruvate + HSO3- (R07633, EC 4.4.1.24). Catalysed by (2R)-sulfolactate sulfo-lyase subunit alpha: HNO51_16750; (2R)-sulfolactate sulfo-lyase subunit beta: HNO51_16745.

This pathway is Cysteine and methionine metabolism - Billgrantia sulfidoxydans.
KEGG pathway hsx00270
Class: Metabolism > Amino acid metabolism

## Modules complete in this genome
Cysteine biosynthesis, serine => cysteine (M00021)
